Organism: Hipposideros armiger. Proteins placed by automatic annotation (unreviewed entries).

Member: heparosan-N-sulfate-glucuronate 5-epimerase (EC 5.1.3.17). Genes: GLCE (A0A8B7RP46)
  [heparosan-N-sulfate](n) = [heparan-N-sulfate](n) [RHEA:20197]
Member: [heparan sulfate]-glucosamine N-sulfotransferase (EC 2.8.2.8). Genes: NDST1 (A0A8B7QIG7)
  alpha-D-glucosaminyl-[heparan sulfate](n) + 3'-phosphoadenylyl sulfate = N-sulfo-alpha-D-glucosaminyl-[heparan sulfate](n) + adenosine 3',5'-bisphosphate + 2 H(+) [RHEA:21980]
Other members. Genes: NDST2 (A0A8B7PY48), NDST3 (A0A8B7Q542), LOC109390276 (A0A8B7SHI1)

Pathway: heparin biosynthesis (glycan metabolism) in Hipposideros armiger.
